Organism: Campylobacter jejuni. Proteins placed by automatic annotation (unreviewed entries).

Sub-pathway: sulfite from sulfate
Step 2 of 3: adenylyl-sulfate kinase (EC 2.7.1.25). Genes: cysC (Q5W604)
  adenosine 5'-phosphosulfate + ATP = 3'-phosphoadenylyl sulfate + ADP + H(+) [RHEA:24152]

Pathway: hydrogen sulfide biosynthesis (sulfur metabolism) in Campylobacter jejuni.
